N(7)-methylguanine-tRNA biosynthesis in Wenyingzhuangia fucanilytica

Class: tRNA modification. Proteins placed by automatic annotation (unreviewed entries).

Member: tRNA (guanine(46)-N(7))-methyltransferase (EC 2.1.1.33). Genes: trmB (AXE80_14085, A0A1B1Y9C7)
  guanosine(46) in tRNA + S-adenosyl-L-methionine = N(7)-methylguanosine(46) in tRNA + S-adenosyl-L-homocysteine [RHEA:42708]
